Organism: Trichococcus shcherbakoviae subsp. psychrophilus. Proteins placed by automatic annotation (unreviewed entries).

Sub-pathway: prephenate from chorismate
Step 1 of 1: chorismate mutase (EC 5.4.99.5); prephenate dehydratase (EC 4.2.1.51). Genes: pheA (FHK04_00935, A0A5C5EBB8)
  chorismate = prephenate [RHEA:13897]
  prephenate + H(+) = 3-phenylpyruvate + CO2 + H2O [RHEA:21648]

Pathway: prephenate biosynthesis (metabolic intermediate biosynthesis) in Trichococcus shcherbakoviae subsp. psychrophilus.
